Organism: Paenisporosarcina cavernae. Proteins placed by automatic annotation (unreviewed entries).

Sub-pathway: phenylpyruvate from prephenate
Step 1 of 1: prephenate dehydratase (EC 4.2.1.51). Genes: pheA (D3873_07455, A0A385YSU2)
  prephenate + H(+) = 3-phenylpyruvate + CO2 + H2O [RHEA:21648]

Pathway: L-phenylalanine biosynthesis (amino-acid biosynthesis) in Paenisporosarcina cavernae.
